Trehalose biosynthesis in Streptomyces armeniacus

Class: Glycan biosynthesis. Proteins placed by automatic annotation (unreviewed entries).

Member: trehalose-phosphatase (EC 3.1.3.12). Genes: otsB (DVA86_33965, A0A345XYU4)
  alpha,alpha-trehalose 6-phosphate + H2O = alpha,alpha-trehalose + phosphate [RHEA:23420]
Other members. Genes: treZ (DVA86_09500, A0A345XMI3)
